Gluconeogenesis in Geotoga petraea

Class: Carbohydrate biosynthesis. Proteins placed by automatic annotation (unreviewed entries).

Member: glucose-6-phosphate isomerase (EC 5.3.1.9). Genes: pgi (SAMN04488588_1791, A0A1G6PBX6)
  alpha-D-glucose 6-phosphate = beta-D-fructose 6-phosphate [RHEA:11816]
Member: triose-phosphate isomerase (EC 5.3.1.1). Genes: tpiA (SAMN04488588_1504, A0A1G6N792)
  D-glyceraldehyde 3-phosphate = dihydroxyacetone phosphate [RHEA:18585]
